A KEGG organism pathway
Organism: Campylobacter corcagiensis (Prokaryotes > Bacteria > Campylobacterota > Campylobacter)
The steps and any description are KEGG's general ones. This genome's genes are matched to them by orthology.

[Reaction sequence 1]
1. Oxaloacetate + Acetyl-CoA <=> Citrate. Citrate + CoA <=> Acetyl-CoA + H2O + Oxaloacetate (R00351, EC 2.3.3.1). Catalysed by citrate synthase: gltA (CCORG_1555).
2. Citrate <=> Isocitrate. Citrate <=> cis-Aconitate + H2O (R01325, EC 4.2.1.3). Catalysed by aconitate hydratase 2 / 2-methylisocitrate dehydratase: acnB (CCORG_0958). Then: Isocitrate <=> cis-Aconitate + H2O (R01900, EC 4.2.1.3). Catalysed by aconitate hydratase 2 / 2-methylisocitrate dehydratase: acnB. Alternatively: Citrate <=> Isocitrate (R01324, EC 4.2.1.3). Catalysed by aconitate hydratase 2 / 2-methylisocitrate dehydratase: acnB.
3. Isocitrate => 2-Oxoglutarate. Isocitrate + NADP+ <=> Oxalosuccinate + NADPH + H+ (R01899, EC 1.1.1.42). Catalysed by isocitrate dehydrogenase: icd (CCORG_0761). Then: Oxalosuccinate <=> 2-Oxoglutarate + CO2 (R00268, EC 1.1.1.42). Catalysed by isocitrate dehydrogenase: icd. Alternatively: Isocitrate + NADP+ <=> 2-Oxoglutarate + CO2 + NADPH + H+ (R00267, EC 1.1.1.42). Catalysed by isocitrate dehydrogenase: icd.

[Reaction sequence 2 (genes listed for only part of it)]
1. Acetyl-CoA + Oxaloacetate <=> Citrate. Reaction R00351 (gltA), as in step 1 of reaction sequence 1.
2. Citrate <=> Isocitrate. Reaction R01325 (acnB), as in step 2 of reaction sequence 1. Then: Reaction R01900 (acnB), as in step 2 of reaction sequence 1. Alternatively: Reaction R01324 (acnB), as in step 2 of reaction sequence 1.
3. Isocitrate => 2-Oxoglutarate. Reaction R01899 (icd), as in step 3 of reaction sequence 1. Then: Reaction R00268 (icd), as in step 3 of reaction sequence 1. Alternatively: Reaction R00267 (icd), as in step 3 of reaction sequence 1.
4. 2-Oxoglutarate + Enzyme N6-(lipoyl)lysine => [Dihydrolipoyllysine-residue succinyltransferase] S-succinyldihydrolipoyllysine. Reaction R00621 then R03316 or R01700. No gene is listed for this step.
5. [Dihydrolipoyllysine-residue succinyltransferase] S-succinyldihydrolipoyllysine <=> Succinyl-CoA + Enzyme N6-(dihydrolipoyl)lysine. Reaction R02570. No gene is listed for this step.
6. Enzyme N6-(dihydrolipoyl)lysine <=> Enzyme N6-(lipoyl)lysine. Reaction R07618. No gene is listed for this step.
- Alternative to steps 4-5: 2-Oxoglutarate <=> Succinyl-CoA. 2 Reduced ferredoxin + Succinyl-CoA + CO2 + 2 H+ <=> 2 Oxidized ferredoxin + 2-Oxoglutarate + CoA (R01197, EC 1.2.7.11, 1.2.7.3). Catalysed by 2-oxoglutarate/2-oxoacid ferredoxin oxidoreductase subunit alpha: oorA (CCORG_0764); 2-oxoglutarate/2-oxoacid ferredoxin oxidoreductase subunit beta: oorB (CCORG_0765); 2-oxoglutarate ferredoxin oxidoreductase subunit delta: oorD (CCORG_0763); 2-oxoglutarate ferredoxin oxidoreductase subunit gamma: oorC (CCORG_0766).
7. Succinyl-CoA <=> Succinate. Reaction R00405 or R00432 or R00727 or R10343. No gene is listed for this step.
8. Succinate <=> Fumarate. Quinone + Succinate <=> Hydroquinone + Fumarate (R02164, EC 1.3.5.1). Catalysed by succinate dehydrogenase flavoprotein subunit: frdA (CCORG_0640); succinate dehydrogenase iron-sulfur subunit: frdB (CCORG_0641); succinate dehydrogenase subunit C: frdC (CCORG_0639).
9. Fumarate <=> (S)-Malate. (S)-Malate <=> Fumarate + H2O (R01082, EC 4.2.1.2). Catalysed by fumarate hydratase, class II: fumC (CCORG_0869).
10. (S)-Malate => Oxaloacetate. (S)-Malate + NAD+ <=> Oxaloacetate + NADH + H+ (R00342, EC 1.1.1.37). Catalysed by malate dehydrogenase: mdh (CCORG_0762). Alternatively: (S)-Malate + Quinone <=> Oxaloacetate + Hydroquinone (R00361, EC 1.1.5.4). Catalysed by malate dehydrogenase (quinone): mqo (CCORG_0480).

[Further reactions]
- Pyruvate <=> Acetyl-CoA. 2 Reduced ferredoxin + Acetyl-CoA + CO2 + 2 H+ <=> 2 Oxidized ferredoxin + Pyruvate + CoA (R01196, EC 1.2.7.1, 1.2.7.11). Catalysed by 2-oxoglutarate/2-oxoacid ferredoxin oxidoreductase subunit alpha: oorA; 2-oxoglutarate/2-oxoacid ferredoxin oxidoreductase subunit beta: oorB; pyruvate-ferredoxin/flavodoxin oxidoreductase: por (CCORG_1435).
- Oxaloacetate => Phosphoenolpyruvate. ATP + Oxaloacetate <=> ADP + Phosphoenolpyruvate + CO2 (R00341, EC 4.1.1.49). Catalysed by phosphoenolpyruvate carboxykinase (ATP): pckA (CCORG_0503).
- Pyruvate => Oxaloacetate. ATP + Pyruvate + HCO3- <=> ADP + Orthophosphate + Oxaloacetate (R00344, EC 6.4.1.1). Catalysed by pyruvate carboxylase subunit A: pycA (CCORG_0733); pyruvate carboxylase subunit B: pycB (CCORG_0479).

[Compounds on the reference map, across all species]
Pyruvate; Acetyl-CoA; 2-Oxoglutarate; Oxaloacetate; Succinate; Thiamin diphosphate; Phosphoenolpyruvate; Succinyl-CoA; Fumarate; (S)-Malate; Citrate; Isocitrate; cis-Aconitate; 2-(alpha-Hydroxyethyl)thiamine diphosphate; Oxalosuccinate; 3-Carboxy-1-hydroxypropyl-ThPP; Enzyme N6-(lipoyl)lysine; Enzyme N6-(dihydrolipoyl)lysine; [Dihydrolipoyllysine-residue succinyltransferase] S-succinyldihydrolipoyllysine; [Dihydrolipoyllysine-residue acetyltransferase] S-acetyldihydrolipoyllysine

Name of this pathway: Citrate cycle (TCA cycle) - Campylobacter corcagiensis
KEGG pathway ccor00020
Class: Metabolism > Carbohydrate metabolism

The citrate cycle (TCA cycle, Krebs cycle) is an important aerobic pathway for the final steps of the oxidation of carbohydrates and fatty acids. The cycle starts with acetyl-CoA, the activated form of acetate, derived from glycolysis and pyruvate oxidation for carbohydrates and from beta oxidation of fatty acids. The two-carbon acetyl group in acetyl-CoA is transferred to the four-carbon compound of oxaloacetate to form the six-carbon compound of citrate. In a series of reactions two carbons in citrate are oxidized to CO2 and the reaction pathway supplies NADH for use in the oxidative phosphorylation and other metabolic processes. The pathway also supplies important precursor metabolites including 2-oxoglutarate. At the end of the cycle the remaining four-carbon part is transformed back to oxaloacetate. According to the genome sequence data, many organisms seem to lack genes for the full cycle, but contain genes for specific segments.

[Modules complete in this genome]
- Citrate cycle, first carbon oxidation, oxaloacetate => 2-oxoglutarate (M00010)
- Gluconeogenesis, oxaloacetate => fructose-6P (M00003)
- Pyruvate oxidation, pyruvate => acetyl-CoA (M00307)

[Related pathways]
- Glycolysis / Gluconeogenesis; Ascorbate and aldarate metabolism; Fatty acid biosynthesis; Fatty acid degradation; Oxidative phosphorylation; Arginine biosynthesis; Alanine, aspartate and glutamate metabolism; Valine, leucine and isoleucine degradation; Tyrosine metabolism; D-Amino acid metabolism; Glyoxylate and dicarboxylate metabolism
